Organism: Musa acuminata
Source: PlantRegMap (part 3 of 7)
Method: promoter scan with the factor's binding motif, no further support

Genes with the motif in their promoter, continued:
GSMUA_Achr2G14340_001, GSMUA_Achr2G14350_001, GSMUA_Achr2G14450_001, GSMUA_Achr2G14510_001, GSMUA_Achr2G14580_001, GSMUA_Achr2G14650_001, GSMUA_Achr2G14660_001, GSMUA_Achr2G14670_001, GSMUA_Achr2G14720_001, GSMUA_Achr2G14760_001, GSMUA_Achr2G14800_001, GSMUA_Achr2G14860_001, GSMUA_Achr2G14940_001, GSMUA_Achr2G15030_001, GSMUA_Achr2G15040_001, GSMUA_Achr2G15180_001, GSMUA_Achr2G15230_001, GSMUA_Achr2G15270_001, GSMUA_Achr2G15320_001, GSMUA_Achr2G15360_001, GSMUA_Achr2G15410_001, GSMUA_Achr2G15470_001, GSMUA_Achr2G15480_001, GSMUA_Achr2G15550_001, GSMUA_Achr2G15590_001,
GSMUA_Achr2G15620_001, GSMUA_Achr2G15630_001, GSMUA_Achr2G15670_001, GSMUA_Achr2G15690_001, GSMUA_Achr2G15700_001, GSMUA_Achr2G15710_001, GSMUA_Achr2G15760_001, GSMUA_Achr2G15770_001, GSMUA_Achr2G15870_001, GSMUA_Achr2G15940_001, GSMUA_Achr2G15950_001, GSMUA_Achr2G16000_001, GSMUA_Achr2G16060_001, GSMUA_Achr2G16090_001, GSMUA_Achr2G16100_001, GSMUA_Achr2G16170_001, GSMUA_Achr2G16200_001, GSMUA_Achr2G16210_001, GSMUA_Achr2G16350_001, GSMUA_Achr2G16400_001, GSMUA_Achr2G16450_001, GSMUA_Achr2G16580_001, GSMUA_Achr2G16600_001, GSMUA_Achr2G16610_001, GSMUA_Achr2G16620_001,
GSMUA_Achr2G16660_001, GSMUA_Achr2G16680_001, GSMUA_Achr2G16700_001, GSMUA_Achr2G16720_001, GSMUA_Achr2G16730_001, GSMUA_Achr2G16790_001, GSMUA_Achr2G16810_001, GSMUA_Achr2G16870_001, GSMUA_Achr2G16910_001, GSMUA_Achr2G16930_001, GSMUA_Achr2G16940_001, GSMUA_Achr2G16980_001, GSMUA_Achr2G16990_001, GSMUA_Achr2G17010_001, GSMUA_Achr2G17030_001, GSMUA_Achr2G17120_001, GSMUA_Achr2G17140_001, GSMUA_Achr2G17150_001, GSMUA_Achr2G17160_001, GSMUA_Achr2G17190_001, GSMUA_Achr2G17210_001, GSMUA_Achr2G17230_001, GSMUA_Achr2G17232_001, GSMUA_Achr2G17233_001, GSMUA_Achr2G17250_001,
GSMUA_Achr2G17332_001, GSMUA_Achr2G17340_001, GSMUA_Achr2G17520_001, GSMUA_Achr2G17580_001, GSMUA_Achr2G17650_001, GSMUA_Achr2G17670_001, GSMUA_Achr2G17690_001, GSMUA_Achr2G17710_001, GSMUA_Achr2G17720_001, GSMUA_Achr2G17730_001, GSMUA_Achr2G17750_001, GSMUA_Achr2G17810_001, GSMUA_Achr2G17850_001, GSMUA_Achr2G17880_001, GSMUA_Achr2G17960_001, GSMUA_Achr2G17980_001, GSMUA_Achr2G18010_001, GSMUA_Achr2G18070_001, GSMUA_Achr2G18100_001, GSMUA_Achr2G18140_001, GSMUA_Achr2G18150_001, GSMUA_Achr2G18190_001, GSMUA_Achr2G18210_001, GSMUA_Achr2G18220_001, GSMUA_Achr2G18230_001,
GSMUA_Achr2G18330_001, GSMUA_Achr2G18350_001, GSMUA_Achr2G18360_001, GSMUA_Achr2G18370_001, GSMUA_Achr2G18430_001, GSMUA_Achr2G18450_001, GSMUA_Achr2G18470_001, GSMUA_Achr2G18480_001, GSMUA_Achr2G18540_001, GSMUA_Achr2G18580_001, GSMUA_Achr2G18620_001, GSMUA_Achr2G18660_001, GSMUA_Achr2G18810_001, GSMUA_Achr2G18830_001, GSMUA_Achr2G18850_001, GSMUA_Achr2G18920_001, GSMUA_Achr2G18950_001, GSMUA_Achr2G18960_001, GSMUA_Achr2G19050_001, GSMUA_Achr2G19080_001, GSMUA_Achr2G19090_001, GSMUA_Achr2G19190_001, GSMUA_Achr2G19220_001, GSMUA_Achr2G19340_001, GSMUA_Achr2G19350_001,
GSMUA_Achr2G19380_001, GSMUA_Achr2G19390_001, GSMUA_Achr2G19410_001, GSMUA_Achr2G19450_001, GSMUA_Achr2G19470_001, GSMUA_Achr2G19510_001, GSMUA_Achr2G19520_001, GSMUA_Achr2G19550_001, GSMUA_Achr2G19560_001, GSMUA_Achr2G19600_001, GSMUA_Achr2G19640_001, GSMUA_Achr2G19680_001, GSMUA_Achr2G19700_001, GSMUA_Achr2G19750_001, GSMUA_Achr2G19770_001, GSMUA_Achr2G19810_001, GSMUA_Achr2G19870_001, GSMUA_Achr2G19920_001, GSMUA_Achr2G19940_001, GSMUA_Achr2G19950_001, GSMUA_Achr2G19990_001, GSMUA_Achr2G20040_001, GSMUA_Achr2G20060_001, GSMUA_Achr2G20100_001, GSMUA_Achr2G20140_001,
GSMUA_Achr2G20170_001, GSMUA_Achr2G20180_001, GSMUA_Achr2G20190_001, GSMUA_Achr2G20200_001, GSMUA_Achr2G20220_001, GSMUA_Achr2G20240_001, GSMUA_Achr2G20270_001, GSMUA_Achr2G20300_001, GSMUA_Achr2G20350_001, GSMUA_Achr2G20360_001, GSMUA_Achr2G20440_001, GSMUA_Achr2G20490_001, GSMUA_Achr2G20520_001, GSMUA_Achr2G20630_001, GSMUA_Achr2G20650_001, GSMUA_Achr2G20670_001, GSMUA_Achr2G20750_001, GSMUA_Achr2G20850_001, GSMUA_Achr2G20910_001, GSMUA_Achr2G20930_001, GSMUA_Achr2G21020_001, GSMUA_Achr2G21030_001, GSMUA_Achr2G21060_001, GSMUA_Achr2G21070_001, GSMUA_Achr2G21080_001,
GSMUA_Achr2G21150_001, GSMUA_Achr2G21180_001, GSMUA_Achr2G21190_001, GSMUA_Achr2G21220_001, GSMUA_Achr2G21290_001, GSMUA_Achr2G21310_001, GSMUA_Achr2G21320_001, GSMUA_Achr2G21330_001, GSMUA_Achr2G21460_001, GSMUA_Achr2G21530_001, GSMUA_Achr2G21540_001, GSMUA_Achr2G21550_001, GSMUA_Achr2G21630_001, GSMUA_Achr2G21700_001, GSMUA_Achr2G21720_001, GSMUA_Achr2G21750_001, GSMUA_Achr2G21770_001, GSMUA_Achr2G21910_001, GSMUA_Achr2G22000_001, GSMUA_Achr2G22070_001, GSMUA_Achr2G22080_001, GSMUA_Achr2G22130_001, GSMUA_Achr2G22160_001, GSMUA_Achr2G22210_001, GSMUA_Achr2G22240_001,
GSMUA_Achr2G22260_001, GSMUA_Achr2G22290_001, GSMUA_Achr2G22310_001, GSMUA_Achr2G22320_001, GSMUA_Achr2G22400_001, GSMUA_Achr2G22410_001, GSMUA_Achr2G22420_001, GSMUA_Achr2G22470_001, GSMUA_Achr2G22510_001, GSMUA_Achr2G22530_001, GSMUA_Achr2G22590_001, GSMUA_Achr2G22620_001, GSMUA_Achr2G22630_001, GSMUA_Achr2G22670_001, GSMUA_Achr2G22680_001, GSMUA_Achr2G22780_001, GSMUA_Achr2G22900_001, GSMUA_Achr2G22940_001, GSMUA_Achr2G23030_001, GSMUA_Achr2G23050_001, GSMUA_Achr2G23140_001, GSMUA_Achr2G23150_001, GSMUA_Achr2G23160_001, GSMUA_Achr2G23190_001, GSMUA_Achr3G00010_001,
GSMUA_Achr3G00080_001, GSMUA_Achr3G00100_001, GSMUA_Achr3G00110_001, GSMUA_Achr3G00140_001, GSMUA_Achr3G00200_001, GSMUA_Achr3G00220_001, GSMUA_Achr3G00230_001, GSMUA_Achr3G00270_001, GSMUA_Achr3G00280_001, GSMUA_Achr3G00320_001, GSMUA_Achr3G00330_001, GSMUA_Achr3G00370_001, GSMUA_Achr3G00380_001, GSMUA_Achr3G00420_001, GSMUA_Achr3G00430_001, GSMUA_Achr3G00480_001, GSMUA_Achr3G00500_001, GSMUA_Achr3G00530_001, GSMUA_Achr3G00560_001, GSMUA_Achr3G00570_001, GSMUA_Achr3G00630_001, GSMUA_Achr3G00660_001, GSMUA_Achr3G00690_001, GSMUA_Achr3G00720_001, GSMUA_Achr3G00830_001,
GSMUA_Achr3G00870_001, GSMUA_Achr3G00900_001, GSMUA_Achr3G00930_001, GSMUA_Achr3G00970_001, GSMUA_Achr3G01060_001, GSMUA_Achr3G01110_001, GSMUA_Achr3G01160_001, GSMUA_Achr3G01170_001, GSMUA_Achr3G01220_001, GSMUA_Achr3G01360_001, GSMUA_Achr3G01490_001, GSMUA_Achr3G01500_001, GSMUA_Achr3G01540_001, GSMUA_Achr3G01630_001, GSMUA_Achr3G01660_001, GSMUA_Achr3G01720_001, GSMUA_Achr3G01730_001, GSMUA_Achr3G01760_001, GSMUA_Achr3G01770_001, GSMUA_Achr3G01840_001, GSMUA_Achr3G01910_001, GSMUA_Achr3G01920_001, GSMUA_Achr3G01930_001, GSMUA_Achr3G01950_001, GSMUA_Achr3G01990_001,
GSMUA_Achr3G02020_001, GSMUA_Achr3G02050_001, GSMUA_Achr3G02080_001, GSMUA_Achr3G02140_001, GSMUA_Achr3G02220_001, GSMUA_Achr3G02230_001, GSMUA_Achr3G02240_001, GSMUA_Achr3G02320_001, GSMUA_Achr3G02370_001, GSMUA_Achr3G02400_001, GSMUA_Achr3G02420_001, GSMUA_Achr3G02440_001, GSMUA_Achr3G02460_001, GSMUA_Achr3G02510_001, GSMUA_Achr3G02520_001, GSMUA_Achr3G02590_001, GSMUA_Achr3G02600_001, GSMUA_Achr3G02730_001, GSMUA_Achr3G02780_001, GSMUA_Achr3G02860_001, GSMUA_Achr3G02880_001, GSMUA_Achr3G02900_001, GSMUA_Achr3G02910_001, GSMUA_Achr3G02980_001, GSMUA_Achr3G03010_001,
GSMUA_Achr3G03030_001, GSMUA_Achr3G03080_001, GSMUA_Achr3G03090_001, GSMUA_Achr3G03210_001, GSMUA_Achr3G03220_001, GSMUA_Achr3G03230_001, GSMUA_Achr3G03350_001, GSMUA_Achr3G03400_001, GSMUA_Achr3G03410_001, GSMUA_Achr3G03420_001, GSMUA_Achr3G03440_001, GSMUA_Achr3G03480_001, GSMUA_Achr3G03510_001, GSMUA_Achr3G03520_001, GSMUA_Achr3G03540_001, GSMUA_Achr3G03550_001, GSMUA_Achr3G03570_001, GSMUA_Achr3G03700_001, GSMUA_Achr3G03830_001, GSMUA_Achr3G03850_001, GSMUA_Achr3G03950_001, GSMUA_Achr3G03960_001, GSMUA_Achr3G03990_001, GSMUA_Achr3G04090_001, GSMUA_Achr3G04100_001,
GSMUA_Achr3G04220_001, GSMUA_Achr3G04250_001, GSMUA_Achr3G04310_001, GSMUA_Achr3G04340_001, GSMUA_Achr3G04360_001, GSMUA_Achr3G04440_001, GSMUA_Achr3G04540_001, GSMUA_Achr3G04550_001, GSMUA_Achr3G04560_001, GSMUA_Achr3G04570_001, GSMUA_Achr3G04580_001, GSMUA_Achr3G04610_001, GSMUA_Achr3G04640_001, GSMUA_Achr3G04660_001, GSMUA_Achr3G04670_001, GSMUA_Achr3G04760_001, GSMUA_Achr3G04840_001, GSMUA_Achr3G04850_001, GSMUA_Achr3G04920_001, GSMUA_Achr3G04960_001, GSMUA_Achr3G04990_001, GSMUA_Achr3G05010_001, GSMUA_Achr3G05020_001, GSMUA_Achr3G05060_001, GSMUA_Achr3G05062_001,
GSMUA_Achr3G05110_001, GSMUA_Achr3G05120_001, GSMUA_Achr3G05150_001, GSMUA_Achr3G05190_001, GSMUA_Achr3G05300_001, GSMUA_Achr3G05350_001, GSMUA_Achr3G05380_001, GSMUA_Achr3G05390_001, GSMUA_Achr3G05450_001, GSMUA_Achr3G05460_001, GSMUA_Achr3G05480_001, GSMUA_Achr3G05530_001, GSMUA_Achr3G05540_001, GSMUA_Achr3G05640_001, GSMUA_Achr3G05660_001, GSMUA_Achr3G05670_001, GSMUA_Achr3G05850_001, GSMUA_Achr3G05880_001, GSMUA_Achr3G05920_001, GSMUA_Achr3G05930_001, GSMUA_Achr3G05940_001, GSMUA_Achr3G05970_001, GSMUA_Achr3G06000_001, GSMUA_Achr3G06020_001, GSMUA_Achr3G06040_001,
GSMUA_Achr3G06050_001, GSMUA_Achr3G06060_001, GSMUA_Achr3G06140_001, GSMUA_Achr3G06160_001, GSMUA_Achr3G06200_001, GSMUA_Achr3G06210_001, GSMUA_Achr3G06260_001, GSMUA_Achr3G06270_001, GSMUA_Achr3G06310_001, GSMUA_Achr3G06380_001, GSMUA_Achr3G06390_001, GSMUA_Achr3G06530_001, GSMUA_Achr3G06540_001, GSMUA_Achr3G06610_001, GSMUA_Achr3G06630_001, GSMUA_Achr3G06660_001, GSMUA_Achr3G06670_001, GSMUA_Achr3G06760_001, GSMUA_Achr3G06790_001, GSMUA_Achr3G06810_001, GSMUA_Achr3G06830_001, GSMUA_Achr3G06980_001, GSMUA_Achr3G06990_001, GSMUA_Achr3G07020_001, GSMUA_Achr3G07100_001,
GSMUA_Achr3G07150_001, GSMUA_Achr3G07180_001, GSMUA_Achr3G07250_001, GSMUA_Achr3G07280_001, GSMUA_Achr3G07340_001, GSMUA_Achr3G07350_001, GSMUA_Achr3G07410_001, GSMUA_Achr3G07570_001, GSMUA_Achr3G07630_001, GSMUA_Achr3G07720_001, GSMUA_Achr3G07820_001, GSMUA_Achr3G07830_001, GSMUA_Achr3G07840_001, GSMUA_Achr3G07850_001, GSMUA_Achr3G07860_001, GSMUA_Achr3G07980_001, GSMUA_Achr3G07990_001, GSMUA_Achr3G08000_001, GSMUA_Achr3G08020_001, GSMUA_Achr3G08080_001, GSMUA_Achr3G08090_001, GSMUA_Achr3G08340_001, GSMUA_Achr3G08360_001, GSMUA_Achr3G08390_001, GSMUA_Achr3G08420_001,
GSMUA_Achr3G08440_001, GSMUA_Achr3G08470_001, GSMUA_Achr3G08640_001, GSMUA_Achr3G08650_001, GSMUA_Achr3G08660_001, GSMUA_Achr3G08670_001, GSMUA_Achr3G08720_001, GSMUA_Achr3G08740_001, GSMUA_Achr3G08820_001, GSMUA_Achr3G08830_001, GSMUA_Achr3G08870_001, GSMUA_Achr3G08880_001, GSMUA_Achr3G08930_001, GSMUA_Achr3G08970_001, GSMUA_Achr3G09020_001, GSMUA_Achr3G09070_001, GSMUA_Achr3G09190_001, GSMUA_Achr3G09210_001, GSMUA_Achr3G09230_001, GSMUA_Achr3G09280_001, GSMUA_Achr3G09310_001, GSMUA_Achr3G09380_001, GSMUA_Achr3G09400_001, GSMUA_Achr3G09470_001, GSMUA_Achr3G09480_001,
GSMUA_Achr3G09490_001, GSMUA_Achr3G09500_001, GSMUA_Achr3G09540_001, GSMUA_Achr3G09620_001, GSMUA_Achr3G09670_001, GSMUA_Achr3G09690_001, GSMUA_Achr3G09750_001, GSMUA_Achr3G09770_001, GSMUA_Achr3G09860_001, GSMUA_Achr3G09960_001, GSMUA_Achr3G10000_001, GSMUA_Achr3G10010_001, GSMUA_Achr3G10070_001, GSMUA_Achr3G10110_001, GSMUA_Achr3G10210_001, GSMUA_Achr3G10290_001, GSMUA_Achr3G10340_001, GSMUA_Achr3G10380_001, GSMUA_Achr3G10400_001, GSMUA_Achr3G10620_001, GSMUA_Achr3G10630_001, GSMUA_Achr3G10670_001, GSMUA_Achr3G10720_001, GSMUA_Achr3G10730_001, GSMUA_Achr3G10850_001,
GSMUA_Achr3G10880_001, GSMUA_Achr3G10910_001, GSMUA_Achr3G10930_001, GSMUA_Achr3G10960_001, GSMUA_Achr3G10970_001, GSMUA_Achr3G11050_001, GSMUA_Achr3G11090_001, GSMUA_Achr3G11100_001, GSMUA_Achr3G11110_001, GSMUA_Achr3G11130_001, GSMUA_Achr3G11240_001, GSMUA_Achr3G11280_001, GSMUA_Achr3G11290_001, GSMUA_Achr3G11400_001, GSMUA_Achr3G11500_001, GSMUA_Achr3G11550_001, GSMUA_Achr3G11560_001, GSMUA_Achr3G11620_001, GSMUA_Achr3G11650_001, GSMUA_Achr3G11720_001, GSMUA_Achr3G11730_001, GSMUA_Achr3G11750_001, GSMUA_Achr3G11800_001, GSMUA_Achr3G11820_001, GSMUA_Achr3G11950_001,
GSMUA_Achr3G12120_001, GSMUA_Achr3G12130_001, GSMUA_Achr3G12140_001, GSMUA_Achr3G12160_001, GSMUA_Achr3G12290_001, GSMUA_Achr3G12320_001, GSMUA_Achr3G12380_001, GSMUA_Achr3G12390_001, GSMUA_Achr3G12450_001, GSMUA_Achr3G12550_001, GSMUA_Achr3G12560_001, GSMUA_Achr3G12590_001, GSMUA_Achr3G12640_001, GSMUA_Achr3G12660_001, GSMUA_Achr3G12840_001, GSMUA_Achr3G12850_001, GSMUA_Achr3G12880_001, GSMUA_Achr3G12920_001, GSMUA_Achr3G12960_001, GSMUA_Achr3G12970_001, GSMUA_Achr3G13000_001, GSMUA_Achr3G13030_001, GSMUA_Achr3G13060_001, GSMUA_Achr3G13070_001, GSMUA_Achr3G13090_001,
GSMUA_Achr3G13110_001, GSMUA_Achr3G13150_001, GSMUA_Achr3G13160_001, GSMUA_Achr3G13180_001, GSMUA_Achr3G13190_001, GSMUA_Achr3G13200_001, GSMUA_Achr3G13212_001, GSMUA_Achr3G13220_001, GSMUA_Achr3G13230_001, GSMUA_Achr3G13240_001, GSMUA_Achr3G13250_001, GSMUA_Achr3G13290_001, GSMUA_Achr3G13320_001, GSMUA_Achr3G13360_001, GSMUA_Achr3G13410_001, GSMUA_Achr3G13430_001, GSMUA_Achr3G13470_001, GSMUA_Achr3G13480_001, GSMUA_Achr3G13510_001, GSMUA_Achr3G13550_001, GSMUA_Achr3G13570_001, GSMUA_Achr3G13580_001, GSMUA_Achr3G13630_001, GSMUA_Achr3G13670_001, GSMUA_Achr3G13710_001,
GSMUA_Achr3G13720_001, GSMUA_Achr3G13730_001, GSMUA_Achr3G13850_001, GSMUA_Achr3G13870_001, GSMUA_Achr3G13960_001, GSMUA_Achr3G13990_001, GSMUA_Achr3G14020_001, GSMUA_Achr3G14160_001, GSMUA_Achr3G14190_001, GSMUA_Achr3G14220_001, GSMUA_Achr3G14250_001, GSMUA_Achr3G14270_001, GSMUA_Achr3G14280_001, GSMUA_Achr3G14300_001, GSMUA_Achr3G14310_001, GSMUA_Achr3G14370_001, GSMUA_Achr3G14410_001, GSMUA_Achr3G14420_001, GSMUA_Achr3G14440_001, GSMUA_Achr3G14530_001, GSMUA_Achr3G14540_001, GSMUA_Achr3G14550_001, GSMUA_Achr3G14560_001, GSMUA_Achr3G14570_001, GSMUA_Achr3G14580_001,
GSMUA_Achr3G14600_001, GSMUA_Achr3G14650_001, GSMUA_Achr3G14690_001, GSMUA_Achr3G14740_001, GSMUA_Achr3G15010_001, GSMUA_Achr3G15020_001, GSMUA_Achr3G15040_001, GSMUA_Achr3G15080_001, GSMUA_Achr3G15140_001, GSMUA_Achr3G15210_001, GSMUA_Achr3G15230_001, GSMUA_Achr3G15370_001, GSMUA_Achr3G15420_001, GSMUA_Achr3G15430_001, GSMUA_Achr3G15490_001, GSMUA_Achr3G15580_001, GSMUA_Achr3G15600_001, GSMUA_Achr3G15610_001, GSMUA_Achr3G15710_001, GSMUA_Achr3G15720_001, GSMUA_Achr3G15730_001, GSMUA_Achr3G15760_001, GSMUA_Achr3G16040_001, GSMUA_Achr3G16060_001, GSMUA_Achr3G16080_001,
GSMUA_Achr3G16100_001, GSMUA_Achr3G16150_001, GSMUA_Achr3G16260_001, GSMUA_Achr3G16320_001, GSMUA_Achr3G16340_001, GSMUA_Achr3G16360_001, GSMUA_Achr3G16380_001, GSMUA_Achr3G16390_001, GSMUA_Achr3G16500_001, GSMUA_Achr3G16510_001, GSMUA_Achr3G16560_001, GSMUA_Achr3G16630_001, GSMUA_Achr3G16640_001, GSMUA_Achr3G16660_001, GSMUA_Achr3G16670_001, GSMUA_Achr3G16680_001, GSMUA_Achr3G16700_001, GSMUA_Achr3G16870_001, GSMUA_Achr3G16910_001, GSMUA_Achr3G16960_001, GSMUA_Achr3G17020_001, GSMUA_Achr3G17030_001, GSMUA_Achr3G17080_001, GSMUA_Achr3G17110_001, GSMUA_Achr3G17130_001,
GSMUA_Achr3G17170_001, GSMUA_Achr3G17190_001, GSMUA_Achr3G17250_001, GSMUA_Achr3G17280_001, GSMUA_Achr3G17330_001, GSMUA_Achr3G17420_001, GSMUA_Achr3G17530_001, GSMUA_Achr3G17540_001, GSMUA_Achr3G17550_001, GSMUA_Achr3G17570_001, GSMUA_Achr3G17600_001, GSMUA_Achr3G17610_001, GSMUA_Achr3G17630_001, GSMUA_Achr3G17720_001, GSMUA_Achr3G17730_001, GSMUA_Achr3G17760_001, GSMUA_Achr3G17910_001, GSMUA_Achr3G17930_001, GSMUA_Achr3G17940_001, GSMUA_Achr3G17960_001, GSMUA_Achr3G17980_001, GSMUA_Achr3G17990_001, GSMUA_Achr3G18000_001, GSMUA_Achr3G18030_001, GSMUA_Achr3G18140_001,
GSMUA_Achr3G18150_001, GSMUA_Achr3G18190_001, GSMUA_Achr3G18200_001, GSMUA_Achr3G18230_001, GSMUA_Achr3G18270_001, GSMUA_Achr3G18290_001, GSMUA_Achr3G18350_001, GSMUA_Achr3G18360_001, GSMUA_Achr3G18520_001, GSMUA_Achr3G18530_001, GSMUA_Achr3G18540_001, GSMUA_Achr3G18570_001, GSMUA_Achr3G18620_001, GSMUA_Achr3G18690_001, GSMUA_Achr3G18710_001, GSMUA_Achr3G18730_001, GSMUA_Achr3G18800_001, GSMUA_Achr3G18830_001, GSMUA_Achr3G18860_001, GSMUA_Achr3G18870_001, GSMUA_Achr3G18876_001, GSMUA_Achr3G18900_001, GSMUA_Achr3G18920_001, GSMUA_Achr3G18960_001, GSMUA_Achr3G19020_001,
GSMUA_Achr3G19030_001, GSMUA_Achr3G19060_001, GSMUA_Achr3G19090_001, GSMUA_Achr3G19100_001, GSMUA_Achr3G19130_001, GSMUA_Achr3G19140_001, GSMUA_Achr3G19150_001, GSMUA_Achr3G19170_001, GSMUA_Achr3G19220_001, GSMUA_Achr3G19240_001, GSMUA_Achr3G19260_001, GSMUA_Achr3G19280_001, GSMUA_Achr3G19340_001, GSMUA_Achr3G19370_001, GSMUA_Achr3G19380_001, GSMUA_Achr3G19410_001, GSMUA_Achr3G19430_001, GSMUA_Achr3G19440_001, GSMUA_Achr3G19480_001, GSMUA_Achr3G19520_001, GSMUA_Achr3G19540_001, GSMUA_Achr3G19580_001, GSMUA_Achr3G19620_001, GSMUA_Achr3G19640_001, GSMUA_Achr3G19650_001,
GSMUA_Achr3G19670_001, GSMUA_Achr3G19680_001, GSMUA_Achr3G19850_001, GSMUA_Achr3G19920_001, GSMUA_Achr3G19970_001, GSMUA_Achr3G20040_001, GSMUA_Achr3G20130_001, GSMUA_Achr3G20140_001, GSMUA_Achr3G20150_001, GSMUA_Achr3G20230_001, GSMUA_Achr3G20260_001, GSMUA_Achr3G20320_001, GSMUA_Achr3G20330_001, GSMUA_Achr3G20350_001, GSMUA_Achr3G20360_001, GSMUA_Achr3G20380_001, GSMUA_Achr3G20390_001, GSMUA_Achr3G20510_001, GSMUA_Achr3G20820_001, GSMUA_Achr3G20860_001, GSMUA_Achr3G20910_001, GSMUA_Achr3G20920_001, GSMUA_Achr3G20950_001, GSMUA_Achr3G21020_001, GSMUA_Achr3G21040_001,
GSMUA_Achr3G21050_001, GSMUA_Achr3G21090_001, GSMUA_Achr3G21120_001, GSMUA_Achr3G21140_001, GSMUA_Achr3G21150_001, GSMUA_Achr3G21160_001, GSMUA_Achr3G21180_001, GSMUA_Achr3G21190_001, GSMUA_Achr3G21200_001, GSMUA_Achr3G21250_001, GSMUA_Achr3G21290_001, GSMUA_Achr3G21350_001, GSMUA_Achr3G21360_001, GSMUA_Achr3G21380_001, GSMUA_Achr3G21480_001, GSMUA_Achr3G21530_001, GSMUA_Achr3G21580_001, GSMUA_Achr3G21640_001, GSMUA_Achr3G21650_001, GSMUA_Achr3G21690_001, GSMUA_Achr3G21700_001, GSMUA_Achr3G21740_001, GSMUA_Achr3G21750_001, GSMUA_Achr3G21780_001, GSMUA_Achr3G21940_001,
GSMUA_Achr3G21960_001, GSMUA_Achr3G22080_001, GSMUA_Achr3G22140_001, GSMUA_Achr3G22150_001, GSMUA_Achr3G22170_001, GSMUA_Achr3G22190_001, GSMUA_Achr3G22230_001, GSMUA_Achr3G22240_001, GSMUA_Achr3G22410_001, GSMUA_Achr3G22440_001, GSMUA_Achr3G22450_001, GSMUA_Achr3G22510_001, GSMUA_Achr3G22580_001, GSMUA_Achr3G22600_001, GSMUA_Achr3G22610_001, GSMUA_Achr3G22660_001, GSMUA_Achr3G22690_001, GSMUA_Achr3G22800_001, GSMUA_Achr3G22810_001, GSMUA_Achr3G22860_001, GSMUA_Achr3G22890_001, GSMUA_Achr3G22900_001, GSMUA_Achr3G22940_001, GSMUA_Achr3G22950_001, GSMUA_Achr3G22970_001,
GSMUA_Achr3G23130_001, GSMUA_Achr3G23160_001, GSMUA_Achr3G23180_001, GSMUA_Achr3G23250_001, GSMUA_Achr3G23280_001, GSMUA_Achr3G23330_001, GSMUA_Achr3G23370_001, GSMUA_Achr3G23380_001, GSMUA_Achr3G23570_001, GSMUA_Achr3G23630_001, GSMUA_Achr3G23700_001, GSMUA_Achr3G23710_001, GSMUA_Achr3G23850_001, GSMUA_Achr3G23890_001, GSMUA_Achr3G23960_001, GSMUA_Achr3G23963_001, GSMUA_Achr3G23990_001, GSMUA_Achr3G24030_001, GSMUA_Achr3G24060_001, GSMUA_Achr3G24070_001, GSMUA_Achr3G24110_001, GSMUA_Achr3G24130_001, GSMUA_Achr3G24150_001, GSMUA_Achr3G24230_001, GSMUA_Achr3G24240_001,
GSMUA_Achr3G24260_001, GSMUA_Achr3G24280_001, GSMUA_Achr3G24310_001, GSMUA_Achr3G24340_001, GSMUA_Achr3G24390_001, GSMUA_Achr3G24590_001, GSMUA_Achr3G24630_001, GSMUA_Achr3G24690_001, GSMUA_Achr3G24740_001, GSMUA_Achr3G24760_001, GSMUA_Achr3G24770_001, GSMUA_Achr3G24800_001, GSMUA_Achr3G24840_001, GSMUA_Achr3G24850_001, GSMUA_Achr3G24860_001, GSMUA_Achr3G24900_001, GSMUA_Achr3G24920_001, GSMUA_Achr3G24930_001, GSMUA_Achr3G24970_001, GSMUA_Achr3G25000_001, GSMUA_Achr3G25030_001, GSMUA_Achr3G25110_001, GSMUA_Achr3G25130_001, GSMUA_Achr3G25150_001, GSMUA_Achr3G25160_001,
GSMUA_Achr3G25170_001, GSMUA_Achr3G25260_001, GSMUA_Achr3G25560_001, GSMUA_Achr3G25590_001, GSMUA_Achr3G25600_001, GSMUA_Achr3G25620_001, GSMUA_Achr3G25640_001, GSMUA_Achr3G25650_001, GSMUA_Achr3G25750_001, GSMUA_Achr3G25760_001, GSMUA_Achr3G25770_001, GSMUA_Achr3G25790_001, GSMUA_Achr3G25880_001, GSMUA_Achr3G25910_001, GSMUA_Achr3G25930_001, GSMUA_Achr3G25960_001, GSMUA_Achr3G26000_001, GSMUA_Achr3G26020_001, GSMUA_Achr3G26040_001, GSMUA_Achr3G26050_001, GSMUA_Achr3G26060_001, GSMUA_Achr3G26120_001, GSMUA_Achr3G26150_001, GSMUA_Achr3G26170_001, GSMUA_Achr3G26190_001,
GSMUA_Achr3G26220_001, GSMUA_Achr3G26260_001, GSMUA_Achr3G26270_001, GSMUA_Achr3G26300_001, GSMUA_Achr3G26310_001, GSMUA_Achr3G26350_001, GSMUA_Achr3G26360_001, GSMUA_Achr3G26390_001, GSMUA_Achr3G26400_001, GSMUA_Achr3G26450_001, GSMUA_Achr3G26470_001, GSMUA_Achr3G26480_001, GSMUA_Achr3G26550_001, GSMUA_Achr3G26580_001, GSMUA_Achr3G26640_001, GSMUA_Achr3G26650_001, GSMUA_Achr3G26700_001, GSMUA_Achr3G26720_001, GSMUA_Achr3G26760_001, GSMUA_Achr3G26770_001, GSMUA_Achr3G26880_001, GSMUA_Achr3G26900_001, GSMUA_Achr3G27080_001, GSMUA_Achr3G27130_001, GSMUA_Achr3G27160_001,
GSMUA_Achr3G27170_001, GSMUA_Achr3G27180_001, GSMUA_Achr3G27210_001, GSMUA_Achr3G27290_001, GSMUA_Achr3G27310_001, GSMUA_Achr3G27470_001, GSMUA_Achr3G27560_001, GSMUA_Achr3G27600_001, GSMUA_Achr3G27620_001, GSMUA_Achr3G27630_001, GSMUA_Achr3G27760_001, GSMUA_Achr3G27900_001, GSMUA_Achr3G27980_001, GSMUA_Achr3G27990_001, GSMUA_Achr3G28090_001, GSMUA_Achr3G28110_001, GSMUA_Achr3G28120_001, GSMUA_Achr3G28150_001, GSMUA_Achr3G28270_001, GSMUA_Achr3G28360_001, GSMUA_Achr3G28370_001, GSMUA_Achr3G28460_001, GSMUA_Achr3G28470_001, GSMUA_Achr3G28510_001, GSMUA_Achr3G28530_001,
GSMUA_Achr3G28860_001, GSMUA_Achr3G28880_001, GSMUA_Achr3G28920_001, GSMUA_Achr3G28950_001, GSMUA_Achr3G29032_001, GSMUA_Achr3G29050_001, GSMUA_Achr3G29080_001, GSMUA_Achr3G29090_001, GSMUA_Achr3G29100_001, GSMUA_Achr3G29110_001, GSMUA_Achr3G29130_001, GSMUA_Achr3G29134_001, GSMUA_Achr3G29150_001, GSMUA_Achr3G29180_001, GSMUA_Achr3G29220_001, GSMUA_Achr3G29250_001, GSMUA_Achr3G29260_001, GSMUA_Achr3G29290_001, GSMUA_Achr3G29320_001, GSMUA_Achr3G29330_001, GSMUA_Achr3G29340_001, GSMUA_Achr3G29360_001, GSMUA_Achr3G29370_001, GSMUA_Achr3G29380_001, GSMUA_Achr3G29410_001,
GSMUA_Achr3G29470_001, GSMUA_Achr3G29520_001, GSMUA_Achr3G29530_001, GSMUA_Achr3G29550_001, GSMUA_Achr3G29610_001, GSMUA_Achr3G29640_001, GSMUA_Achr3G29710_001, GSMUA_Achr3G29790_001, GSMUA_Achr3G29830_001, GSMUA_Achr3G29840_001, GSMUA_Achr3G29850_001, GSMUA_Achr3G29860_001, GSMUA_Achr3G29890_001, GSMUA_Achr3G29980_001, GSMUA_Achr3G29990_001, GSMUA_Achr3G30020_001, GSMUA_Achr3G30030_001, GSMUA_Achr3G30070_001, GSMUA_Achr3G30090_001, GSMUA_Achr3G30130_001, GSMUA_Achr3G30140_001, GSMUA_Achr3G30160_001, GSMUA_Achr3G30170_001, GSMUA_Achr3G30210_001, GSMUA_Achr3G30220_001,
GSMUA_Achr3G30250_001, GSMUA_Achr3G30340_001, GSMUA_Achr3G30400_001, GSMUA_Achr3G30410_001, GSMUA_Achr3G30430_001, GSMUA_Achr3G30450_001, GSMUA_Achr3G30510_001, GSMUA_Achr3G30512_001, GSMUA_Achr3G30710_001, GSMUA_Achr3G30770_001, GSMUA_Achr3G30810_001, GSMUA_Achr3G30820_001, GSMUA_Achr3G30840_001, GSMUA_Achr3G30960_001, GSMUA_Achr3G30980_001, GSMUA_Achr3G31040_001, GSMUA_Achr3G31050_001, GSMUA_Achr3G31180_001, GSMUA_Achr3G31190_001, GSMUA_Achr3G31240_001, GSMUA_Achr3G31320_001, GSMUA_Achr3G31350_001, GSMUA_Achr3G31360_001, GSMUA_Achr3G31370_001, GSMUA_Achr3G31390_001,
GSMUA_Achr3G31440_001, GSMUA_Achr3G31450_001, GSMUA_Achr3G31460_001, GSMUA_Achr3G31470_001, GSMUA_Achr3G31550_001, GSMUA_Achr3G31560_001, GSMUA_Achr3G31630_001, GSMUA_Achr3G31690_001, GSMUA_Achr3G31720_001, GSMUA_Achr3G31780_001, GSMUA_Achr3G31860_001, GSMUA_Achr3G31880_001, GSMUA_Achr3G31912_001, GSMUA_Achr3G32000_001, GSMUA_Achr3G32030_001, GSMUA_Achr3G32060_001, GSMUA_Achr3G32070_001, GSMUA_Achr3G32080_001, GSMUA_Achr3G32130_001, GSMUA_Achr3G32140_001, GSMUA_Achr3G32160_001, GSMUA_Achr3G32240_001, GSMUA_Achr3G32410_001, GSMUA_Achr3G32520_001, GSMUA_Achr4G00040_001,
GSMUA_Achr4G00070_001, GSMUA_Achr4G00090_001, GSMUA_Achr4G00120_001, GSMUA_Achr4G00170_001, GSMUA_Achr4G00200_001, GSMUA_Achr4G00220_001, GSMUA_Achr4G00290_001, GSMUA_Achr4G00420_001, GSMUA_Achr4G00540_001, GSMUA_Achr4G00560_001, GSMUA_Achr4G00630_001, GSMUA_Achr4G00670_001, GSMUA_Achr4G00720_001, GSMUA_Achr4G00730_001, GSMUA_Achr4G00750_001, GSMUA_Achr4G00820_001, GSMUA_Achr4G00830_001, GSMUA_Achr4G00870_001, GSMUA_Achr4G01010_001, GSMUA_Achr4G01040_001, GSMUA_Achr4G01080_001, GSMUA_Achr4G01100_001, GSMUA_Achr4G01150_001, GSMUA_Achr4G01210_001, GSMUA_Achr4G01320_001,
GSMUA_Achr4G01510_001, GSMUA_Achr4G01550_001, GSMUA_Achr4G01590_001, GSMUA_Achr4G01790_001, GSMUA_Achr4G01800_001, GSMUA_Achr4G01810_001, GSMUA_Achr4G01870_001, GSMUA_Achr4G01900_001, GSMUA_Achr4G01910_001, GSMUA_Achr4G01920_001, GSMUA_Achr4G01990_001, GSMUA_Achr4G02030_001, GSMUA_Achr4G02190_001, GSMUA_Achr4G02310_001, GSMUA_Achr4G02340_001, GSMUA_Achr4G02380_001, GSMUA_Achr4G02410_001, GSMUA_Achr4G02440_001, GSMUA_Achr4G02450_001, GSMUA_Achr4G02500_001, GSMUA_Achr4G02530_001, GSMUA_Achr4G02570_001, GSMUA_Achr4G02650_001, GSMUA_Achr4G02690_001, GSMUA_Achr4G02710_001,
GSMUA_Achr4G02780_001, GSMUA_Achr4G02790_001, GSMUA_Achr4G02910_001, GSMUA_Achr4G02970_001, GSMUA_Achr4G02990_001, GSMUA_Achr4G03020_001, GSMUA_Achr4G03140_001, GSMUA_Achr4G03220_001, GSMUA_Achr4G03240_001, GSMUA_Achr4G03420_001, GSMUA_Achr4G03430_001, GSMUA_Achr4G03450_001, GSMUA_Achr4G03470_001, GSMUA_Achr4G03560_001, GSMUA_Achr4G03570_001, GSMUA_Achr4G03580_001, GSMUA_Achr4G03680_001, GSMUA_Achr4G03710_001, GSMUA_Achr4G03780_001, GSMUA_Achr4G03790_001, GSMUA_Achr4G03920_001, GSMUA_Achr4G03980_001, GSMUA_Achr4G04030_001, GSMUA_Achr4G04060_001, GSMUA_Achr4G04080_001,
GSMUA_Achr4G04100_001, GSMUA_Achr4G04110_001, GSMUA_Achr4G04130_001, GSMUA_Achr4G04250_001, GSMUA_Achr4G04280_001, GSMUA_Achr4G04350_001, GSMUA_Achr4G04380_001, GSMUA_Achr4G04470_001, GSMUA_Achr4G04490_001, GSMUA_Achr4G04500_001, GSMUA_Achr4G04550_001, GSMUA_Achr4G04570_001, GSMUA_Achr4G04610_001, GSMUA_Achr4G04620_001, GSMUA_Achr4G04630_001, GSMUA_Achr4G04640_001, GSMUA_Achr4G04650_001, GSMUA_Achr4G04732_001, GSMUA_Achr4G04780_001, GSMUA_Achr4G04790_001, GSMUA_Achr4G04820_001, GSMUA_Achr4G04830_001, GSMUA_Achr4G04850_001, GSMUA_Achr4G04870_001, GSMUA_Achr4G04900_001,
GSMUA_Achr4G04970_001, GSMUA_Achr4G05010_001, GSMUA_Achr4G05020_001, GSMUA_Achr4G05080_001, GSMUA_Achr4G05140_001, GSMUA_Achr4G05150_001, GSMUA_Achr4G05370_001, GSMUA_Achr4G05470_001, GSMUA_Achr4G05490_001, GSMUA_Achr4G05550_001, GSMUA_Achr4G05570_001, GSMUA_Achr4G05630_001, GSMUA_Achr4G05680_001, GSMUA_Achr4G05690_001, GSMUA_Achr4G05720_001, GSMUA_Achr4G05770_001, GSMUA_Achr4G05810_001, GSMUA_Achr4G05820_001, GSMUA_Achr4G05860_001, GSMUA_Achr4G05870_001, GSMUA_Achr4G05930_001, GSMUA_Achr4G06010_001, GSMUA_Achr4G06040_001, GSMUA_Achr4G06050_001, GSMUA_Achr4G06070_001,
GSMUA_Achr4G06100_001, GSMUA_Achr4G06140_001, GSMUA_Achr4G06170_001, GSMUA_Achr4G06260_001, GSMUA_Achr4G06340_001, GSMUA_Achr4G06350_001, GSMUA_Achr4G06360_001, GSMUA_Achr4G06430_001, GSMUA_Achr4G06460_001, GSMUA_Achr4G06510_001, GSMUA_Achr4G06520_001, GSMUA_Achr4G06522_001, GSMUA_Achr4G06640_001, GSMUA_Achr4G06650_001, GSMUA_Achr4G06660_001, GSMUA_Achr4G06680_001, GSMUA_Achr4G06690_001, GSMUA_Achr4G06820_001, GSMUA_Achr4G07060_001, GSMUA_Achr4G07070_001, GSMUA_Achr4G07090_001, GSMUA_Achr4G07100_001, GSMUA_Achr4G07110_001, GSMUA_Achr4G07140_001, GSMUA_Achr4G07200_001,
GSMUA_Achr4G07230_001, GSMUA_Achr4G07370_001, GSMUA_Achr4G07390_001, GSMUA_Achr4G07400_001, GSMUA_Achr4G07430_001, GSMUA_Achr4G07440_001, GSMUA_Achr4G07460_001, GSMUA_Achr4G07470_001, GSMUA_Achr4G07480_001, GSMUA_Achr4G07500_001, GSMUA_Achr4G07570_001, GSMUA_Achr4G07620_001, GSMUA_Achr4G07720_001, GSMUA_Achr4G07730_001, GSMUA_Achr4G07750_001, GSMUA_Achr4G07760_001, GSMUA_Achr4G07880_001, GSMUA_Achr4G07890_001, GSMUA_Achr4G08040_001, GSMUA_Achr4G08070_001, GSMUA_Achr4G08080_001, GSMUA_Achr4G08120_001, GSMUA_Achr4G08160_001, GSMUA_Achr4G08270_001, GSMUA_Achr4G08280_001,
GSMUA_Achr4G08290_001, GSMUA_Achr4G08300_001, GSMUA_Achr4G08330_001, GSMUA_Achr4G08370_001, GSMUA_Achr4G08410_001, GSMUA_Achr4G08480_001, GSMUA_Achr4G08580_001, GSMUA_Achr4G08590_001, GSMUA_Achr4G08640_001, GSMUA_Achr4G08650_001, GSMUA_Achr4G08670_001, GSMUA_Achr4G08680_001, GSMUA_Achr4G08710_001, GSMUA_Achr4G08730_001, GSMUA_Achr4G08790_001, GSMUA_Achr4G08860_001, GSMUA_Achr4G08880_001, GSMUA_Achr4G08910_001, GSMUA_Achr4G08920_001, GSMUA_Achr4G08940_001, GSMUA_Achr4G09050_001, GSMUA_Achr4G09150_001, GSMUA_Achr4G09330_001, GSMUA_Achr4G09370_001, GSMUA_Achr4G09420_001,
GSMUA_Achr4G09450_001, GSMUA_Achr4G09490_001, GSMUA_Achr4G09530_001, GSMUA_Achr4G09550_001, GSMUA_Achr4G09600_001, GSMUA_Achr4G09620_001, GSMUA_Achr4G09640_001, GSMUA_Achr4G09660_001, GSMUA_Achr4G09690_001, GSMUA_Achr4G09730_001, GSMUA_Achr4G09790_001, GSMUA_Achr4G09820_001, GSMUA_Achr4G09860_001, GSMUA_Achr4G09870_001, GSMUA_Achr4G09890_001, GSMUA_Achr4G09910_001, GSMUA_Achr4G09970_001, GSMUA_Achr4G09980_001, GSMUA_Achr4G10080_001, GSMUA_Achr4G10120_001, GSMUA_Achr4G10200_001, GSMUA_Achr4G10220_001, GSMUA_Achr4G10260_001, GSMUA_Achr4G10340_001, GSMUA_Achr4G10420_001,
GSMUA_Achr4G10460_001, GSMUA_Achr4G10490_001, GSMUA_Achr4G10580_001, GSMUA_Achr4G10720_001, GSMUA_Achr4G10730_001, GSMUA_Achr4G10760_001, GSMUA_Achr4G10800_001, GSMUA_Achr4G10830_001, GSMUA_Achr4G10870_001, GSMUA_Achr4G10880_001, GSMUA_Achr4G11020_001, GSMUA_Achr4G11070_001, GSMUA_Achr4G11150_001, GSMUA_Achr4G11170_001, GSMUA_Achr4G11230_001, GSMUA_Achr4G11250_001, GSMUA_Achr4G11290_001, GSMUA_Achr4G11300_001, GSMUA_Achr4G11430_001, GSMUA_Achr4G11440_001, GSMUA_Achr4G11470_001, GSMUA_Achr4G11510_001, GSMUA_Achr4G11570_001, GSMUA_Achr4G11580_001, GSMUA_Achr4G11650_001,
GSMUA_Achr4G11710_001, GSMUA_Achr4G11740_001, GSMUA_Achr4G11770_001, GSMUA_Achr4G11780_001, GSMUA_Achr4G11870_001, GSMUA_Achr4G11880_001, GSMUA_Achr4G12030_001, GSMUA_Achr4G12050_001, GSMUA_Achr4G12070_001, GSMUA_Achr4G12130_001, GSMUA_Achr4G12150_001, GSMUA_Achr4G12170_001, GSMUA_Achr4G12280_001, GSMUA_Achr4G12320_001, GSMUA_Achr4G12420_001, GSMUA_Achr4G12440_001, GSMUA_Achr4G12460_001, GSMUA_Achr4G12520_001, GSMUA_Achr4G12570_001, GSMUA_Achr4G12590_001, GSMUA_Achr4G12670_001, GSMUA_Achr4G12690_001, GSMUA_Achr4G12750_001, GSMUA_Achr4G12800_001, GSMUA_Achr4G12830_001

Regulon: GSMUA_Achr6G32030_001 targets
